One subsystem of AGORA2 Serratia odorifera DSM 4582, a genome-scale metabolic model of Serratia odorifera DSM 4582, version 2.01: 18 reactions and 7 genes.

1. Hydrolysis of L-alanyl-L-aspartate, EC 3.4.11.23
   L-alanyl-L-aspartate + H2O <-> L-alanine + L-aspartate  (cytosol)
   Genes: (HMPREF0758_RS11025 or HMPREF0758_RS22330) or HMPREF0758_RS03510 or HMPREF0758_RS20460 or HMPREF0758_RS21640 or HMPREF0758_RS11775 or (HMPREF0758_RS21640 or HMPREF0758_RS02145)

2. Hydrolysis of L-alanyl-L-glutamine, EC 3.4.11.23
   L-alanyl-L-glutamine + H2O <-> L-alanine + L-glutamine  (cytosol)
   Genes: (HMPREF0758_RS11025 or HMPREF0758_RS22330) or HMPREF0758_RS03510 or HMPREF0758_RS20460 or HMPREF0758_RS21640 or HMPREF0758_RS11775 or (HMPREF0758_RS21640 or HMPREF0758_RS02145)

3. Hydrolysis of L-alanyl-L-glutamate, EC 3.4.11.23
   L-alanyl-L-glutamate + H2O <-> L-alanine + L-glutamate  (cytosol)
   Genes: (HMPREF0758_RS11025 or HMPREF0758_RS22330) or HMPREF0758_RS03510 or HMPREF0758_RS20460 or HMPREF0758_RS21640 or HMPREF0758_RS11775 or (HMPREF0758_RS02145 or HMPREF0758_RS21640)

4. Hydrolysis of L-alanylglycine, EC 3.4.11.23
   L-alanylglycine + H2O <-> L-alanine + Glycine  (cytosol)
   Genes: (HMPREF0758_RS11025 or HMPREF0758_RS22330) or HMPREF0758_RS03510 or HMPREF0758_RS20460 or HMPREF0758_RS21640 or HMPREF0758_RS11775 or (HMPREF0758_RS21640 or HMPREF0758_RS02145)

5. Hydrolysis of L-alanyl-L-histidine, EC 3.4.11.23
   L-alanyl-L-histidine + H2O <-> L-alanine + L-histidine  (cytosol)
   Genes: (HMPREF0758_RS11025 or HMPREF0758_RS22330) or HMPREF0758_RS03510 or HMPREF0758_RS20460 or HMPREF0758_RS21640 or HMPREF0758_RS11775 or (HMPREF0758_RS21640 or HMPREF0758_RS02145)

6. Hydrolysis of L-alanyl-L-leucine, EC 3.4.11.23
   L-alanyl-L-leucine + H2O <-> L-alanine + L-leucine  (cytosol)
   Genes: (HMPREF0758_RS11025 or HMPREF0758_RS22330) or HMPREF0758_RS03510 or HMPREF0758_RS20460 or HMPREF0758_RS21640 or HMPREF0758_RS11775 or (HMPREF0758_RS02145 or HMPREF0758_RS21640)

7. Hydrolysis of L-alanyl-L-threonine, EC 3.4.11.23
   L-alanyl-L-threonine + H2O <-> L-alanine + L-threonine  (cytosol)
   Genes: (HMPREF0758_RS22330 or HMPREF0758_RS11025) or HMPREF0758_RS03510 or HMPREF0758_RS20460 or HMPREF0758_RS21640 or HMPREF0758_RS11775 or (HMPREF0758_RS02145 or HMPREF0758_RS21640)

8. Hydrolysis of L-methionyl-L-alanine, EC 3.4.11.23
   H2O + L-methionyl-L-alanine <-> L-alanine + L-methionine  (cytosol)
   Genes: (HMPREF0758_RS22330 or HMPREF0758_RS11025) or HMPREF0758_RS03510 or HMPREF0758_RS20460 or HMPREF0758_RS21640 or HMPREF0758_RS11775 or (HMPREF0758_RS02145 or HMPREF0758_RS21640)

9. Hydrolysis of Glycyl-L-methionine, EC 3.4.11.23
   Glycyl-L-methionine + H2O <-> Glycine + L-methionine  (cytosol)
   Genes: (HMPREF0758_RS11025 or HMPREF0758_RS22330) or HMPREF0758_RS03510 or HMPREF0758_RS20460 or HMPREF0758_RS21640 or HMPREF0758_RS11775 or (HMPREF0758_RS02145 or HMPREF0758_RS21640)

10. Hydrolysis of Glycyl-L-asparagine, EC 3.4.11.23
   Glycyl-L-asparagine + H2O <-> L-asparagine + Glycine  (cytosol)
   Genes: (HMPREF0758_RS22330 or HMPREF0758_RS11025) or HMPREF0758_RS03510 or HMPREF0758_RS20460 or HMPREF0758_RS21640 or HMPREF0758_RS11775 or (HMPREF0758_RS02145 or HMPREF0758_RS21640)

11. Hydrolysis of Glycyl-L-aspartate, EC 3.4.11.23
   Glycyl-L-aspartate + H2O <-> L-aspartate + Glycine  (cytosol)
   Genes: (HMPREF0758_RS22330 or HMPREF0758_RS11025) or HMPREF0758_RS03510 or HMPREF0758_RS20460 or HMPREF0758_RS21640 or HMPREF0758_RS11775 or (HMPREF0758_RS02145 or HMPREF0758_RS21640)

12. Hydrolysis of Glycyl-L-glutamine, EC 3.4.11.23
   Glycyl-L-glutamine + H2O <-> L-glutamine + Glycine  (cytosol)
   Genes: (HMPREF0758_RS11025 or HMPREF0758_RS22330) or HMPREF0758_RS03510 or HMPREF0758_RS20460 or HMPREF0758_RS21640 or HMPREF0758_RS11775 or (HMPREF0758_RS21640 or HMPREF0758_RS02145)

13. Hydrolysis of Glycyl-L-glutamate, EC 3.4.11.23
   Glycyl-L-glutamate + H2O <-> L-glutamate + Glycine  (cytosol)
   Genes: (HMPREF0758_RS22330 or HMPREF0758_RS11025) or HMPREF0758_RS03510 or HMPREF0758_RS20460 or HMPREF0758_RS21640 or HMPREF0758_RS11775 or (HMPREF0758_RS02145 or HMPREF0758_RS21640)

14. Hydrolysis of Glycylleucine, EC 3.4.11.2
   Glycylleucine + H2O <-> Glycine + L-leucine  (cytosol)
   Genes: (HMPREF0758_RS11025 or HMPREF0758_RS22330) or HMPREF0758_RS03510 or HMPREF0758_RS20460 or HMPREF0758_RS21640 or HMPREF0758_RS11775 or (HMPREF0758_RS02145 or HMPREF0758_RS21640)

15. Hydrolysis of Glycylphenylalanine, EC 3.4.11.2
   Glycylphenylalanine + H2O <-> Glycine + L-phenylalanine  (cytosol)
   Genes: (HMPREF0758_RS11025 or HMPREF0758_RS22330) or HMPREF0758_RS03510 or HMPREF0758_RS20460 or HMPREF0758_RS21640 or HMPREF0758_RS11775 or (HMPREF0758_RS02145 or HMPREF0758_RS21640)

16. Hydrolysis of Prolylglycine, EC 3.4.13.18
   Glycylproline + H2O <-> Glycine + L-proline  (cytosol)
   Genes: (HMPREF0758_RS22330 or HMPREF0758_RS11025) or HMPREF0758_RS03510 or HMPREF0758_RS20460 or HMPREF0758_RS21640 or HMPREF0758_RS11775 or (HMPREF0758_RS21640 or HMPREF0758_RS02145)

17. Hydrolysis of Glycyl-L-tyrosine, EC 3.4.11.23
   Glycyl-L-tyrosine + H2O <-> Glycine + L-tyrosine  (cytosol)
   Genes: (HMPREF0758_RS11025 or HMPREF0758_RS22330) or HMPREF0758_RS03510 or HMPREF0758_RS20460 or HMPREF0758_RS21640 or HMPREF0758_RS11775 or (HMPREF0758_RS02145 or HMPREF0758_RS21640)

18. Gly-Cys aminopeptidase
   Gly-Cys + H2O -> L-cysteine + Glycine  (cytosol)
   Genes: (HMPREF0758_RS22330 or HMPREF0758_RS11025) or HMPREF0758_RS03510 or HMPREF0758_RS20460 or HMPREF0758_RS21640 or HMPREF0758_RS11775 or (HMPREF0758_RS21640 or HMPREF0758_RS02145)

Genes: HMPREF0758_RS11025, HMPREF0758_RS22330, HMPREF0758_RS03510, HMPREF0758_RS20460, HMPREF0758_RS21640, HMPREF0758_RS11775, HMPREF0758_RS02145

Subsystem: Peptide metabolism